# Peptidoglycan biosynthesis - Tessaracoccus defluvii
KEGG pathway tdf00550
Organism: Tessaracoccus defluvii (Prokaryotes > Bacteria > Actinomycetota > Tessaracoccus)
The steps and any description are KEGG's general ones. This genome's genes are matched to them by orthology.
Class: Metabolism > Glycan biosynthesis and metabolism

[Reactions]
- UDP-N-acetyl-alpha-D-glucosamine => UDP-N-acetyl-3-(1-carboxyvinyl)-D-glucosamine. Phosphoenolpyruvate + UDP-N-acetyl-alpha-D-glucosamine <=> UDP-N-acetyl-3-(1-carboxyvinyl)-D-glucosamine + Orthophosphate (R00660, EC 2.5.1.7). Catalysed by UDP-N-acetylglucosamine 1-carboxyvinyltransferase: H9L22_05540.
- UDP-N-acetyl-3-(1-carboxyvinyl)-D-glucosamine => UDP-N-acetylmuramate. UDP-N-acetylmuramate + NAD+ <=> UDP-N-acetyl-3-(1-carboxyvinyl)-D-glucosamine + NADH + H+ (R03191, EC 1.3.1.98). Catalysed by UDP-N-acetylmuramate dehydrogenase: H9L22_01480.
- UDP-N-acetylmuramate => UDP-N-acetylmuramoyl-L-alanine. ATP + UDP-N-acetylmuramate + L-Alanine <=> ADP + Orthophosphate + UDP-N-acetylmuramoyl-L-alanine (R03193, EC 6.3.2.8). Catalysed by UDP-N-acetylmuramate--alanine ligase: murC (H9L22_06795).
- UDP-N-acetylmuramoyl-L-alanine => UDP-N-acetylmuramoyl-L-alanyl-D-glutamate. ATP + UDP-N-acetylmuramoyl-L-alanine + D-Glutamate <=> ADP + Orthophosphate + UDP-N-acetylmuramoyl-L-alanyl-D-glutamate (R02783, EC 6.3.2.9). Catalysed by UDP-N-acetylmuramoylalanine--D-glutamate ligase: H9L22_06810.
- UDP-N-acetylmuramoyl-L-alanyl-gamma-D-glutamyl-L-lysine + D-Alanyl-D-alanine => UDPMurNAc(oyl-L-Ala-D-gamma-Glu-L-Lys-D-Ala-D-Ala). ATP + UDP-N-acetylmuramoyl-L-alanyl-gamma-D-glutamyl-L-lysine + D-Alanyl-D-alanine <=> ADP + Orthophosphate + UDPMurNAc(oyl-L-Ala-D-gamma-Glu-L-Lys-D-Ala-D-Ala) (R04573, EC 6.3.2.10). Catalysed by UDP-N-acetylmuramoyl-tripeptide--D-alanyl-D-alanine ligase: H9L22_06820.
- UDPMurNAc(oyl-L-Ala-D-gamma-Glu-L-Lys-D-Ala-D-Ala) + di-trans,poly-cis-Undecaprenyl phosphate => MurAc(oyl-L-Ala-D-gamma-Glu-L-Lys-D-Ala-D-Ala)-diphospho-undecaprenol. UDPMurNAc(oyl-L-Ala-D-gamma-Glu-L-Lys-D-Ala-D-Ala) + di-trans,poly-cis-Undecaprenyl phosphate <=> UMP + MurAc(oyl-L-Ala-D-gamma-Glu-L-Lys-D-Ala-D-Ala)-diphospho-undecaprenol (R05629, EC 2.7.8.13). Catalysed by phospho-N-acetylmuramoyl-pentapeptide-transferase: H9L22_06815.
- MurAc(oyl-L-Ala-D-gamma-Glu-L-Lys-D-Ala-D-Ala)-diphospho-undecaprenol => Undecaprenyl-diphospho-N-acetylmuramoyl-(N-acetylglucosamine)-L-alanyl-gamma-D-glutamyl-L-lysyl-D-alanyl-D-alanine. MurAc(oyl-L-Ala-D-gamma-Glu-L-Lys-D-Ala-D-Ala)-diphospho-undecaprenol + UDP-N-acetyl-alpha-D-glucosamine <=> Undecaprenyl-diphospho-N-acetylmuramoyl-(N-acetylglucosamine)-L-alanyl-gamma-D-glutamyl-L-lysyl-D-alanyl-D-alanine + UDP (R05662, EC 2.4.1.227). Catalysed by UDP-N-acetylglucosamine--N-acetylmuramyl-(pentapeptide) pyrophosphoryl-undecaprenol N-acetylglucosamine transferase: murG (H9L22_06800).
- UDP-N-acetylmuramoyl-L-alanyl-D-glutamate => UDP-N-acetylmuramoyl-L-alanyl-gamma-D-glutamyl-meso-2,6-diaminopimelate. ATP + UDP-N-acetylmuramoyl-L-alanyl-D-glutamate + meso-2,6-Diaminoheptanedioate <=> ADP + Orthophosphate + UDP-N-acetylmuramoyl-L-alanyl-gamma-D-glutamyl-meso-2,6-diaminopimelate (R02788, EC 6.3.2.13). Catalysed by UDP-N-acetylmuramoyl-L-alanyl-D-glutamate--2,6-diaminopimelate ligase: murE (H9L22_06830).
- UDP-N-acetylmuramoyl-L-alanyl-gamma-D-glutamyl-meso-2,6-diaminopimelate + D-Alanyl-D-alanine => UDP-N-acetylmuramoyl-L-alanyl-D-glutamyl-6-carboxy-L-lysyl-D-alanyl-D-alanine. ATP + UDP-N-acetylmuramoyl-L-alanyl-gamma-D-glutamyl-meso-2,6-diaminopimelate + D-Alanyl-D-alanine <=> ADP + Orthophosphate + UDP-N-acetylmuramoyl-L-alanyl-D-glutamyl-6-carboxy-L-lysyl-D-alanyl-D-alanine (R04617, EC 6.3.2.10). Catalysed by UDP-N-acetylmuramoyl-tripeptide--D-alanyl-D-alanine ligase: H9L22_06820.
- UDP-N-acetylmuramoyl-L-alanyl-D-glutamyl-6-carboxy-L-lysyl-D-alanyl-D-alanine + di-trans,poly-cis-Undecaprenyl phosphate => Undecaprenyl-diphospho-N-acetylmuramoyl-L-alanyl-D-glutamyl-meso-2,6-diaminopimeloyl-D-alanyl-D-alanine. UDP-N-acetylmuramoyl-L-alanyl-D-glutamyl-6-carboxy-L-lysyl-D-alanyl-D-alanine + di-trans,poly-cis-Undecaprenyl phosphate <=> UMP + Undecaprenyl-diphospho-N-acetylmuramoyl-L-alanyl-D-glutamyl-meso-2,6-diaminopimeloyl-D-alanyl-D-alanine (R05630, EC 2.7.8.13). Catalysed by phospho-N-acetylmuramoyl-pentapeptide-transferase: H9L22_06815.
- Undecaprenyl-diphospho-N-acetylmuramoyl-L-alanyl-D-glutamyl-meso-2,6-diaminopimeloyl-D-alanyl-D-alanine => Undecaprenyl-diphospho-N-acetylmuramoyl-(N-acetylglucosamine)-L-alanyl-D-glutamyl-meso-2,6-diaminopimeloyl-D-alanyl-D-alanine. Undecaprenyl-diphospho-N-acetylmuramoyl-L-alanyl-D-glutamyl-meso-2,6-diaminopimeloyl-D-alanyl-D-alanine + UDP-N-acetyl-alpha-D-glucosamine <=> Undecaprenyl-diphospho-N-acetylmuramoyl-(N-acetylglucosamine)-L-alanyl-D-glutamyl-meso-2,6-diaminopimeloyl-D-alanyl-D-alanine + UDP (R05032, EC 2.4.1.227). Catalysed by UDP-N-acetylglucosamine--N-acetylmuramyl-(pentapeptide) pyrophosphoryl-undecaprenol N-acetylglucosamine transferase: murG.
- UDP-N-acetyl-3-(1-carboxyvinyl)-D-glucosamine => UDP-N-acetylmuramate. UDP-N-acetylmuramate + NADP+ <=> UDP-N-acetyl-3-(1-carboxyvinyl)-D-glucosamine + NADPH + H+ (R03192, EC 1.3.1.98). Catalysed by UDP-N-acetylmuramate dehydrogenase: H9L22_01480.
- D-Alanine <=> D-Alanyl-D-alanine. ATP + 2 D-Alanine <=> ADP + Orthophosphate + D-Alanyl-D-alanine (R01150, EC 6.3.2.4). Catalysed by D-alanine-D-alanine ligase: H9L22_03925, H9L22_14520.

[Other genes on the map]
- ftsW (H9L22_06805): putative lipid II flippase FtsW [K03588; EC 2.4.99.28]
- H9L22_16585: FtsW/RodA/SpoVE family cell cycle protein [K03588; EC 2.4.99.28]
- H9L22_06835: penicillin-binding protein 2 [K03587; EC 3.4.16.4]
- H9L22_16580: penicillin-binding protein 2 [K05364]
- dacB (H9L22_17860): D-alanyl-D-alanine carboxypeptidase/D-alanyl-D-alanine-endopeptidase [K07259; EC 3.4.16.4, 3.4.21.-]
